Peptidoglycan biosynthesis in Umboniibacter marinipuniceus

Class: Cell wall biogenesis. Proteins placed by automatic annotation (unreviewed entries).

Member: D-alanine--D-alanine ligase (EC 6.3.2.4). Genes: ddl (DFR27_1255, A0A3M0AG06)
  2 D-alanine + ATP = D-alanyl-D-alanine + ADP + phosphate + H(+) [RHEA:11224]
Member: UDP-N-acetylmuramate dehydrogenase (EC 1.3.1.98). Genes: murB (DFR27_0973, A0A3M0AFC6)
  UDP-N-acetyl-alpha-D-muramate + NADP(+) = UDP-N-acetyl-3-O-(1-carboxyvinyl)-alpha-D-glucosamine + NADPH + H(+) [RHEA:12248]
Member: glutamate racemase (EC 5.1.1.3). Genes: murI (DFR27_0858, A0A3M0A8X8)
  L-glutamate = D-glutamate [RHEA:12813]
Member: UDP-N-acetylmuramoyl-L-alanine--D-glutamate ligase (EC 6.3.2.9). Genes: murD (DFR27_1259, A0A3M0ACS5)
  UDP-N-acetyl-alpha-D-muramoyl-L-alanine + D-glutamate + ATP = UDP-N-acetyl-alpha-D-muramoyl-L-alanyl-D-glutamate + ADP + phosphate + H(+) [RHEA:16429]
Member: UDP-N-acetylglucosamine 1-carboxyvinyltransferase (EC 2.5.1.7). Genes: murA (DFR27_1877, A0A3M0A446)
  phosphoenolpyruvate + UDP-N-acetyl-alpha-D-glucosamine = UDP-N-acetyl-3-O-(1-carboxyvinyl)-alpha-D-glucosamine + phosphate [RHEA:18681]
Member: UDP-N-acetylmuramate--L-alanine ligase (EC 6.3.2.8). Genes: murC (DFR27_1256, A0A3M0A9Y6)
  UDP-N-acetyl-alpha-D-muramate + L-alanine + ATP = UDP-N-acetyl-alpha-D-muramoyl-L-alanine + ADP + phosphate + H(+) [RHEA:23372]
Member: UDP-N-acetylmuramoyl-L-alanyl-D-glutamate--2,6-diaminopimelate ligase (EC 6.3.2.13). Genes: murE (DFR27_1262, A0A3M0AR16)
  UDP-N-acetyl-alpha-D-muramoyl-L-alanyl-D-glutamate + meso-2,6-diaminopimelate + ATP = UDP-N-acetyl-alpha-D-muramoyl-L-alanyl-gamma-D-glutamyl-meso-2,6-diaminopimelate + ADP + phosphate + H(+) [RHEA:23676]
Member: peptidoglycan glycosyltransferase (EC 2.4.99.28). Genes: mrdB (DFR27_1399, A0A3M0A4S6), DFR27_0191 (A0A3M0AAR4), ftsW (DFR27_1258, A0A3M0AFA2), DFR27_0394 (A0A3M0AIR7)
  [GlcNAc-(1->4)-Mur2Ac(oyl-L-Ala-gamma-D-Glu-L-Lys-D-Ala-D-Ala)](n)-di-trans,octa-cis-undecaprenyl diphosphate + beta-D-GlcNAc-(1->4)-Mur2Ac(oyl-L-Ala-gamma-D-Glu-L-Lys-D-Ala-D-Ala)-di-trans,octa-cis-undecaprenyl diphosphate = [GlcNAc-(1->4)-Mur2Ac(oyl-L-Ala-gamma-D-Glu-L-Lys-D-Ala-D-Ala)](n+1)-di-trans,octa-cis-undecaprenyl diphosphate + di-trans,octa-cis-undecaprenyl diphosphate + H(+) [RHEA:23708]
Member: UDP-N-acetylmuramoyl-tripeptide--D-alanyl-D-alanine ligase (EC 6.3.2.10). Genes: murF (DFR27_1261, A0A3M0A8C3)
  D-alanyl-D-alanine + UDP-N-acetyl-alpha-D-muramoyl-L-alanyl-gamma-D-glutamyl-meso-2,6-diaminopimelate + ATP = UDP-N-acetyl-alpha-D-muramoyl-L-alanyl-gamma-D-glutamyl-meso-2,6-diaminopimeloyl-D-alanyl-D-alanine + ADP + phosphate + H(+) [RHEA:28374]
Member: phospho-N-acetylmuramoyl-pentapeptide-transferase (EC 2.7.8.13). Genes: mraY (DFR27_1260, A0A3M0A981)
  UDP-N-acetyl-alpha-D-muramoyl-L-alanyl-gamma-D-glutamyl-meso-2,6-diaminopimeloyl-D-alanyl-D-alanine + di-trans,octa-cis-undecaprenyl phosphate = di-trans,octa-cis-undecaprenyl diphospho-N-acetyl-alpha-D-muramoyl-L-alanyl-D-glutamyl-meso-2,6-diaminopimeloyl-D-alanyl-D-alanine + UMP [RHEA:28386]
Member: undecaprenyldiphospho-muramoylpentapeptide beta-N-acetylglucosaminyltransferase (EC 2.4.1.227). Genes: murG (DFR27_1257, A0A3M0AA54)
  di-trans,octa-cis-undecaprenyl diphospho-N-acetyl-alpha-D-muramoyl-L-alanyl-D-glutamyl-meso-2,6-diaminopimeloyl-D-alanyl-D-alanine + UDP-N-acetyl-alpha-D-glucosamine = di-trans,octa-cis-undecaprenyl diphospho-[N-acetyl-alpha-D-glucosaminyl-(1->4)]-N-acetyl-alpha-D-muramoyl-L-alanyl-D-glutamyl-meso-2,6-diaminopimeloyl-D-alanyl-D-alanine + UDP + H(+) [RHEA:31227]
Other members. Genes: DFR27_1396 (A0A3M0A5I8), mrdA (DFR27_1400, A0A3M0A6V3), ftsI (DFR27_1263, A0A3M0A8K9), murJ (DFR27_2333, A0A3M0AGK0)
